EMBL GEMs Halioglobus japonicus NBRC 107739: Methylglyoxal Metabolism
Organism: Halioglobus japonicus NBRC 107739
4 reactions and 5 genes.
The model file names no subsystems; reactions are grouped by the subsystem or pathway that their identifiers have in BiGG, VMH, KEGG or MetaCyc, so a group may be only a fragment of its pathway.

1. Lacaldehyde reductase (R-propane-1,2-diol forming), EC 1.1.1.77
   H+ + D-Lactaldehyde + NADH ⇌ (R)-Propane-1,2-diol + NAD+  (cytosol)
   Genes: WP_084199339.1

2. Methylglyoxal synthase, EC 4.2.3.3
   Dihydroxyacetone phosphate → Methylglyoxal + Phosphate  (cytosol)
   Genes: WP_084199948.1 (can also be spontaneous)

3. Lactoylglutathione lyase, EC 4.4.1.5
   Reduced glutathione + Methylglyoxal → (R)-S-Lactoylglutathione  (cytosol)
   Genes: WP_084198182.1

4. Hydroxyacylglutathione hydrolase, EC 3.1.2.6
   H2O + (R)-S-Lactoylglutathione → Reduced glutathione + H+ + D-Lactate  (cytosol)
   Genes: WP_084198326.1 or WP_084199826.1